sucrose biosynthesis II

Organism: Oryza glaberrima
Source: OglaberrimaCyc enzyme list, placed on PMN pathways by enzyme name (computationally predicted pathway/genome database)

Identifier: PWY-7238
Synonyms: sucrose biosynthesis II (from starch degradation intermediates); sucrose biosynthesis II (plant cytosol)
Pathway class: Sucrose Biosynthesis
Linked pathways: maltose -> TRANS-RXN-239 -> starch degradation II; D-glucopyranose -> starch degradation II -> glucose [in] => glucose [out]
Expected taxonomic range: Viridiplantae
Evidence in the reference record: experimental
References: PMID 16661543, 17080591, 20696445, 14996213, 23393426, 16640603, 16980562

Summary (from the reference record of this pathway):
General Background Sucrose is an important disaccharide in plants and plays a major role in moving carbon through the plant via the phloem from "source" tissues such as photosynthesizing leaves to "sink" tissues such as roots [PMID 23393426]. In the light, triose phosphate, the product of photosynthetic carbon fixation, is transported from the chloroplast into the cytoplasm where it is transformed to hexose phosphate by enzymes of the gluconeogenesis pathway. These hexoses are then used in sucrose biosynthesis. However, as shown in this pathway, sucrose is also produced from the degradation of starch reserves using maltose and β-D-glucopyranose exported from the chloroplast [PMID 23393426]. About This Pathway During starch breakdown in the chloroplast, maltose and β-D-glucopyranose are liberated through a cascade of different enzymatic reactions. maltose can then be transported to the cytosol via MEX1 while β-D-glucopyranose can be transported by pGlcT. In the cytosol, the maltose is used by DPE2 to attach glucosyl units to the poorly defined class of compounds referred to as Soluble HeteroGlycans (SHG). This liberates one glucose directly, but PHS2 can also liberate the deposited glucose from SHG in the form of α-D-glucopyranose 1-phosphate [PMID 16980562, 23393426, 16640603]. This can then be used in a series of reactions shared with the other sucrose biosynthesis pathway. Namely, α-D-glucopyranose 1-phosphate can be converted to UDP-α-D-glucose and then sucrose via a sucrose 6F-phosphate intermediate. Meanwhile, the β-D-glucopyranose derived from starch degradation can be converted to β-D-glucose 6-phosphate vias the activity of cytosolic hexokinase. This product can also then be funneled toward the production of α-D-glucopyranose 1-phosphate via the activity of a phosphoglucomutase. There is another enzyme that can form sucrose - EC 2.4.1.13, sucrose synthase. However, the name of this latter enzyme is misleading, since it has been shown that under most physiological conditions it catalyzes a sucrose cleavage reaction, and is thus involved in sucrose degradation (see sucrose degradation II (sucrose synthase)).

Reaction steps:
1. a plant soluble heteroglycan + maltose <=> a plant soluble heteroglycan + D-glucopyranose (EC 2.4.1.25; RXN-14354)
   no enzyme is linked to this step in the database
2. D-glucopyranose + ATP => D-glucopyranose 6-phosphate + ADP + H+ (EC 2.7.1.1, 2.7.1.2; GLUCOKIN-RXN)
   enzyme: hexokinase, encoded by ORGLA01G0054400, ORGLA04G0272200, ORGLA08G0070000, ORGLA07G0109200, ORGLA07G0053800, ORGLA01G0372600, ORGLA05G0204400, ORGLA01G0248100, ORGLA05G0122600, ORGLA05G0051300
3. D-glucopyranose 6-phosphate <=> α-D-glucopyranose 1-phosphate (EC 5.4.2.2; PHOSPHOGLUCMUT-RXN)
   enzyme: phosphoglucomutase, encoded by ORGLA10G0037600, ORGLA03G0293900, ORGLA07G0109700
4. a plant soluble heteroglycan + phosphate => a plant soluble heteroglycan + α-D-glucopyranose 1-phosphate (EC 2.4.1.1; RXN-14353)
   no enzyme is linked to this step in the database
   follows step 1
5. α-D-glucopyranose 1-phosphate + UTP + H+ <=> UDP-α-D-glucose + diphosphate (EC 2.7.7.64, 2.7.7.9; GLUC1PURIDYLTRANS-RXN)
   no enzyme is linked to this step in the database
   follows step 3
6. α-D-glucose 6-phosphate <=> β-D-fructofuranose 6-phosphate (EC 5.3.1.9; PGLUCISOM-RXN)
   enzyme: glucose-6-phosphate isomerase, encoded by ORGLA03G0329800, ORGLA08G0157900, ORGLA06G0092500
   follows step 2
7. UDP-α-D-glucose + β-D-fructofuranose 6-phosphate => sucrose 6F-phosphate + UDP + H+ (EC 2.4.1.14; SUCROSE-PHOSPHATE-SYNTHASE-RXN)
   enzyme: sucrose phosphate synthase, encoded by ORGLA11G0068600, ORGLA08G0085400, ORGLA08G0085500, ORGLA02G0295400, ORGLA06G0187800, ORGLA02G0059100, ORGLA01G0359300
   follows step 5
8. sucrose 6F-phosphate + H2O => sucrose + phosphate (EC 3.1.3.24; SUCROSE-PHOSPHATASE-RXN)
   enzyme: sucrose phosphate phosphatase, encoded by ORGLA01G0131500, ORGLA02G0032400, ORGLA05G0029000

Genes (26): ORGLA01G0054400, ORGLA04G0272200, ORGLA08G0070000, ORGLA07G0109200, ORGLA07G0053800, ORGLA01G0372600, ORGLA05G0204400, ORGLA01G0248100, ORGLA05G0122600, ORGLA05G0051300, ORGLA10G0037600, ORGLA03G0293900, ORGLA07G0109700, ORGLA03G0329800, ORGLA08G0157900, ORGLA06G0092500, ORGLA11G0068600, ORGLA08G0085400, ORGLA08G0085500, ORGLA02G0295400, ORGLA06G0187800, ORGLA02G0059100, ORGLA01G0359300, ORGLA01G0131500, ORGLA02G0032400, ORGLA05G0029000
